Proline degradation in Limnobacter SAORIC-580

Genome GCF_013004065.1 (Betaproteobacteria); 2 of 2 orthologous groups present.

- AdhE, Succinate-semialdehyde dehydrogenase (COG1012; EC 1.2.1.16): HKT17_RS03805 (WP_008250707.1, 484 aa), HKT17_RS04240 (WP_171098083.1, 506 aa), HKT17_RS06190 (WP_171098638.1, 484 aa), HKT17_RS11685 (WP_171100249.1, 496 aa), HKT17_RS12275 (WP_205882428.1, 457 aa), HKT17_RS13195 (WP_171100659.1, 478 aa), HKT17_RS14255 (WP_171100964.1, 466 aa), HKT17_RS15220 (WP_171101249.1, 503 aa)
  (1) succinate semialdehyde + NADP(+) + H2O = succinate + NADPH + 2 H(+). (2) succinate semialdehyde + NAD(+) + H2O = succinate + NADH + 2 H(+)
- PutA, Proline dehydrogenase (COG0506; EC 1.5.5.2): HKT17_RS02240 (WP_240965883.1, 1136 aa)
  L-proline + a quinone = (S)-1-pyrroline-5-carboxylate + a quinol + H(+)
